A pathway in Sus scrofa.

How the pathway is wired:
- (NRG1, EGF, IGF1) -> RTKs
- RTKs -> RAS:RAC1:ROH complex (inhibited by PLA2G2A)
- RTKs -> PLC
- RTKs -> PI3K
- RAS:RAC1:ROH complex -> RAF1
- RAS:RAC1:ROH complex -> MAP3K1
- RAS:RAC1:ROH complex -> PI3K
- RAF1 -> MAP2K2:MAP2K1 complex
- MAP2K2:MAP2K1 complex -> MAPK3:MAPK1 complex
- MAPK3:MAPK1 complex -> NFATC2 [nucleus]
- MAPK3:MAPK1 complex -> Transcription factors [nucleus]
- MAP3K1 -> MAP2K5
- MAP2K5 -> MAPK7
- MAPK7 -> Transcription factors [nucleus]
- PI3K -> PDPK1
- PDPK1 -> (AKT1, AKT2)
- (AKT1, AKT2) -| Transcription factors [nucleus]
- (AKT1, AKT2) -| GSK3B
- (AKT1, AKT2) -> MTOR
- GSK3B -| Transcription factors [nucleus]
- MTOR -> Protein Synthesis
- PLC -> Ins(1,4,5)P3
- PLC -> DAG
- Ins(1,4,5)P3 -> Ca²⁺
- Ca²⁺ -> PPP3CA
- Ca²⁺ -> PRKCA
- Ca²⁺ -> CALM1
- PPP3CA -> NFATC2
- NFATC2 -> NFATC2 [nucleus] (inhibited by MAPK14, MAPK8, GSK3B)
- PRKCA -> PRKD1
- PRKCA -> Cellular Proteins
- PRKCA -> (HDAC4, HDAC7, HDAC5, HDAC9)
- PRKD1 -> (HDAC4, HDAC7, HDAC5, HDAC9)
- (HDAC4, HDAC7, HDAC5, HDAC9) -| MEF2A [nucleus]
- (HDAC4, HDAC7, HDAC5, HDAC9) -> (HDAC4, HDAC7, HDAC5, HDAC9) (dashed line)
- CALM1 -> CAMK2D
- CAMK2D -> (HDAC4, HDAC7, HDAC5, HDAC9)
- DAG -> PRKCA
- (NPPB, BNP) is linked to GUCA1A
- GUCA1A -> cGMP
- cGMP -> PRKG1
- PRKG1 -| NFATC2
- (Endo-1, Ang-II, Catecholamines) is linked to GPCR
- GPCR -> PLC
- FGF (FGF2) -> FGFR2
- FGFR2 -> RAS:RAC1:ROH complex
- Stress -> MAP4K1
- Stress -> MAP3K1
- MAP4K1 -> MAP3K1
- MAP3K1 -> MAP2K4:MAP2K7 complex
- MAP2K4:MAP2K7 complex -> MAPK8
- MAPK8 -> Transcription factors [nucleus]
- MAP3K1 -> (MAP2K6, MAP2K3)
- (MAP2K6, MAP2K3) -> MAPK14
- MAPK14 -> Transcription factors [nucleus]
- TGFB1 -> TGFBR1
- TGFBR1 -> MAP3K7
- MAP3K7 -> MAP3K1
- Stretch -> RAS:RAC1:ROH complex
- Stretch -> MAP3K1 (promoted by GPCR)
- Stretch -> MAP3K1
- GPCR -> PI3K
- TNF -> TNFRSF1A
- TNFRSF1A -> MAP3K14
- MAP3K14 -> IKBKB
- IKBKB -> IKBKE:NFKB1 complex
- IKBKE:NFKB1 complex -> NFKB1 [nucleus]
- (CDK7, CDK9) -> Pol II [nucleus]

Members (54): MAP3K14, MAP3K1, GUCA1A, FGFR2, MAP3K7, CALM1, PLA2G2A, PPP3CA, TGFBR1, TNFRSF1A, CAMK2D, MEF2A, PRKCA, PRKD1, NPPB, PRKG1, NFATC2, MAP4K1, MAPK8, RAC1, RAF1, MAP2K2, MAP2K1, MAPK3, MAPK1, MAP2K4, MAP2K7, MAPK7, MAP2K5, MAP2K6, MAP2K3, MAPK14, IKBKB, IKBKE, NFKB1, CDK7, CDK9, PDPK1, AKT1, AKT2, GSK3B, MTOR, TNF, TGFB1, NRG1, EGF, IGF1, FGF2, HDAC4, HDAC7, HDAC5, HDAC9, CHUK, IKBKG

Compounds: Ca²⁺, Ins(1,4,5)P3, DAG, Ang-II, Catecholamines, cGMP

This is the pathway: Cardiac hypertrophic response
Organism: Sus scrofa. WikiPathways WP2795.
This pathway was inferred from Homo sapiens pathway WP2795.gpml (WP2795_r139973) with a 87.0% conversion rate.
Classified as: cardiac muscle cell; hypertrophic cardiomyopathy; hypertrophic cardiomyopathy pathway

Integrated schematic of the more extensively characterized intracellular signal-transduction pathways that coordinate the cardiac hypertrophic response.
During development and in response to physiological stimuli or pathological insults, the heart undergoes hypertrophic enlargement, which is characterized by an increase in the size of individual cardiac myocytes.

Proteins on this pathway have targeted assays available via the CPTAC Assay Portal.

Diagram labels: G alpha-q/alpha-11; G-beta-gamma; Nucleus
References:
- Heineke J et al. (2006) Regulation of cardiac hypertrophy by intracellular signalling pathways. Nat Rev Mol Cell Biol. PMID 16936699